# Pentose phosphate pathway - Xanthomonas oryzae pv. oryzicola BLS256
KEGG pathway xor00030
Organism: Xanthomonas oryzae pv. oryzicola BLS256 (Prokaryotes > Bacteria > other Gammaproteobacteria > Xanthomonas)
Derived from the reference map by orthology, which does not show that the pathway is active here.
Class: Metabolism > Carbohydrate metabolism

Pentose phosphate pathway (Pentose phosphate cycle) (module M00004, complete in this genome):
1) beta-D-Glucose 6-phosphate => D-Glucono-1,5-lactone 6-phosphate. beta-D-Glucose 6-phosphate + NADP+ <=> D-Glucono-1,5-lactone 6-phosphate + NADPH + H+ (R02736, EC 1.1.1.363, 1.1.1.49). Catalysed by glucose-6-phosphate 1-dehydrogenase: zwf (XOC_0442), zwf (XOC_2607). Alternatively: beta-D-Glucose 6-phosphate + NAD+ <=> D-Glucono-1,5-lactone 6-phosphate + NADH + H+ (R10907, EC 1.1.1.363). Catalysed by glucose-6-phosphate 1-dehydrogenase: zwf.
2) D-Glucono-1,5-lactone 6-phosphate => 6-Phospho-D-gluconate. D-Glucono-1,5-lactone 6-phosphate + H2O <=> 6-Phospho-D-gluconate (R02035, EC 3.1.1.31). Catalysed by 6-phosphogluconolactonase: pgl (XOC_2609).
3) 6-Phospho-D-gluconate => D-Ribulose 5-phosphate. 6-Phospho-D-gluconate + NADP+ <=> D-Ribulose 5-phosphate + CO2 + NADPH + H+ (R01528, EC 1.1.1.44). Catalysed by 6-phosphogluconate dehydrogenase: gnd (XOC_0738). Alternatively: 6-Phospho-D-gluconate + NAD+ <=> D-Ribulose 5-phosphate + CO2 + NADH + H+ (R10221, EC 1.1.1.343). Catalysed by 6-phosphogluconate dehydrogenase: gnd.
4) D-Ribulose 5-phosphate <=> D-Xylulose 5-phosphate (R01529, EC 5.1.3.1). Catalysed by ribulose-phosphate 3-epimerase: rpe (XOC_4214).
5) From the product of step 3: D-Ribulose 5-phosphate <=> D-Ribose 5-phosphate. D-Ribose 5-phosphate <=> D-Ribulose 5-phosphate (R01056, EC 5.3.1.6). Catalysed by ribose 5-phosphate isomerase A: rpiA (XOC_3668).
6) D-Ribose 5-phosphate + D-Xylulose 5-phosphate <=> Sedoheptulose 7-phosphate + D-Glyceraldehyde 3-phosphate. Sedoheptulose 7-phosphate + D-Glyceraldehyde 3-phosphate <=> D-Ribose 5-phosphate + D-Xylulose 5-phosphate (R01641, EC 2.2.1.1). Catalysed by transketolase: tkt (XOC_3624).
7) Sedoheptulose 7-phosphate + D-Glyceraldehyde 3-phosphate <=> D-Erythrose 4-phosphate + D-Fructose 6-phosphate (R08575, EC 2.2.1.2). Catalysed by transaldolase: talB (XOC_0954).
8) D-Erythrose 4-phosphate + D-Xylulose 5-phosphate <=> D-Fructose 6-phosphate + D-Glyceraldehyde 3-phosphate. D-Fructose 6-phosphate + D-Glyceraldehyde 3-phosphate <=> D-Erythrose 4-phosphate + D-Xylulose 5-phosphate (R01067, EC 2.2.1.1). Catalysed by transketolase: tkt.
9) D-Fructose 6-phosphate <=> alpha-D-Glucose 6-phosphate. alpha-D-Glucose 6-phosphate <=> D-Fructose 6-phosphate (R13199, EC 5.3.1.9). Catalysed by glucose-6-phosphate isomerase: pgi (XOC_2172).
10) alpha-D-Glucose 6-phosphate <=> beta-D-Glucose 6-phosphate (R02739, EC 5.3.1.9). Catalysed by glucose-6-phosphate isomerase: pgi.

Entner-Doudoroff pathway, glucose-6P => glyceraldehyde-3P + pyruvate (module M00008, complete in this genome):
1) beta-D-Glucose 6-phosphate => D-Glucono-1,5-lactone 6-phosphate. Reaction R02736 (zwf), as in step 1 of module M00004.
2) D-Glucono-1,5-lactone 6-phosphate => 6-Phospho-D-gluconate. Reaction R02035 (pgl), as in step 2 of module M00004.
3) 6-Phospho-D-gluconate => 2-Dehydro-3-deoxy-6-phospho-D-gluconate. 6-Phospho-D-gluconate <=> 2-Dehydro-3-deoxy-6-phospho-D-gluconate + H2O (R02036, EC 4.2.1.12). Catalysed by phosphogluconate dehydratase: edd (XOC_2610).
4) 2-Dehydro-3-deoxy-6-phospho-D-gluconate <=> D-Glyceraldehyde 3-phosphate + Pyruvate (R05605, EC 4.1.2.14). Catalysed by 2-dehydro-3-deoxyphosphogluconate aldolase / (4S)-4-hydroxy-2-oxoglutarate aldolase: XOC_2611.

Further reactions:
D-Fructose 6-phosphate => D-Fructose 1,6-bisphosphate. ATP + D-Fructose 6-phosphate <=> ADP + D-Fructose 1,6-bisphosphate (R00756, EC 2.7.1.11). Catalysed by ATP-dependent phosphofructokinase / diphosphate-dependent phosphofructokinase: XOC_3700.
D-Fructose 1,6-bisphosphate <=> D-Glyceraldehyde 3-phosphate. D-Fructose 1,6-bisphosphate <=> Glycerone phosphate + D-Glyceraldehyde 3-phosphate (R01068, EC 4.1.2.13). Catalysed by fructose-bisphosphate aldolase, class I: XOC_3585.
D-Ribose 5-phosphate <=> 5-Phospho-alpha-D-ribose 1-diphosphate. ATP + D-Ribose 5-phosphate <=> AMP + 5-Phospho-alpha-D-ribose 1-diphosphate (R01049, EC 2.7.6.1). Catalysed by ribose-phosphate pyrophosphokinase: prsA (XOC_1005).
2-Dehydro-3-deoxy-D-gluconate => 2-Dehydro-3-deoxy-6-phospho-D-gluconate. ATP + 2-Dehydro-3-deoxy-D-gluconate <=> ADP + 2-Dehydro-3-deoxy-6-phospho-D-gluconate (R01541, EC 2.7.1.45). Catalysed by 2-dehydro-3-deoxygluconokinase: XOC_0170.
D-Fructose 6-phosphate <=> D-Fructose 1,6-bisphosphate. Diphosphate + D-Fructose 6-phosphate <=> Orthophosphate + D-Fructose 1,6-bisphosphate (R00764, EC 2.7.1.90). Catalysed by ATP-dependent phosphofructokinase / diphosphate-dependent phosphofructokinase: XOC_3700.
D-Fructose 1,6-bisphosphate => D-Fructose 6-phosphate. D-Fructose 1,6-bisphosphate + H2O <=> D-Fructose 6-phosphate + Orthophosphate (R00762, EC 3.1.3.11). Catalysed by fructose-1,6-bisphosphatase I: fbp (XOC_0154).
alpha-D-Glucose 6-phosphate <=> beta-D-Fructose 6-phosphate (R02740, EC 5.3.1.9). Catalysed by glucose-6-phosphate isomerase: pgi.
D-Gluconic acid => 6-Phospho-D-gluconate. ATP + D-Gluconic acid <=> ADP + 6-Phospho-D-gluconate (R01737, EC 2.7.1.12). Catalysed by gluconokinase: aroK (XOC_0354).
D-Gluconic acid <=> 2-Keto-D-gluconic acid. D-Gluconic acid + NADP+ <=> 2-Keto-D-gluconic acid + NADPH + H+ (R01739, EC 1.1.1.215). Catalysed by glyoxylate/hydroxypyruvate/2-ketogluconate reductase: XOC_2960.
D-Glucono-1,5-lactone => D-Gluconic acid. D-Glucono-1,5-lactone + H2O <=> D-Gluconic acid (R01519, EC 3.1.1.17). Catalysed by gluconolactonase: XOC_0624, XOC_0939.
D-Ribose <=> D-Ribose 5-phosphate. ATP + D-Ribose <=> ADP + D-Ribose 5-phosphate (R01051, EC 2.7.1.15). Catalysed by ribokinase: XOC_0884.
alpha-D-Ribose 1-phosphate <=> D-Ribose 5-phosphate (R01057, EC 5.4.2.2). Catalysed by phosphomannomutase / phosphoglucomutase: xanA (XOC_3841), XOC_4230.
Deoxyribose <=> 2-Deoxy-D-ribose 5-phosphate. 2-Deoxy-D-ribose 5-phosphate + ADP <=> Deoxyribose + ATP (R02750, EC 2.7.1.15). Catalysed by ribokinase: XOC_0884.
D-Glucose => D-Glucono-1,5-lactone. D-Glucose + Ubiquinone <=> D-Glucono-1,5-lactone + Ubiquinol (R06620, EC 1.1.5.2). Catalysed by quinoprotein glucose dehydrogenase: XOC_3491.

Modules complete in this genome:
Glucuronate degradation, glucuronate => pyruvate + glyceraldehyde-3P (M00061)
Pentose phosphate pathway (Pentose phosphate cycle) (M00004)
PRPP biosynthesis, ribose-5P => PRPP (M00005)
Pentose phosphate pathway, oxidative phase, glucose-6P => ribulose-5P (M00006)
Pentose phosphate pathway, non-oxidative phase, fructose-6P => ribose-5P (M00007)
Entner-Doudoroff pathway, glucose-6P => glyceraldehyde-3P + pyruvate (M00008)
